Organism: Ostreococcus lucimarinus
Source: MapMan bin assignment (Mercator4 X4, Ensembl Plants 39)

Group-II (1):
- OSTLU_4622 (hypothetical protein)

MapMan bin: Cytoskeleton > microfilament network > actin polymerisation > formin actin filament elongation factor activities
Identifier: 20.2.2.6
Parent bin: Cytoskeleton > microfilament network > actin polymerisation
Child terms with annotated genes: Cytoskeleton > microfilament network > actin polymerisation > formin actin filament elongation factor activities > group-II formin (1)
